Protein modification > phosphorylation > protein serine/threonine phosphatase superfamily > PPM/PP2C Mn/Mg-dependent phosphatase families > clade G phosphatase (DBP)
Acer truncatum, MapMan bin assignment (PLAZA 5.0)

Identifier: 18.4.25.2.7
Parent bin: Protein modification > phosphorylation > protein serine/threonine phosphatase superfamily > PPM/PP2C Mn/Mg-dependent phosphatase families

Genes assigned to this bin (6):
Atru.chr7.2347 Atru.chr13.100 Atru.chr5.917 Atru.chr4.3080 Atru.chr3.116 Atru.chr7.268
